Organism: Agrococcus pavilionensis RW1. Proteins placed by automatic annotation (unreviewed entries).

Other members. Genes: L332_02030 (U1MMY8)

Pathway: trehalose biosynthesis (glycan biosynthesis) in Agrococcus pavilionensis RW1.
